A KEGG organism pathway
Organism: Kribbella qitaiheensis (Prokaryotes > Bacteria > Actinomycetota > Kribbella)
The steps and any description are KEGG's general ones. This genome's genes are matched to them by orthology.

## Reactions
  (6Z,9Z,12Z,15Z,18Z,21Z)-Tetracosahexaenoyl-CoA => (2E,6Z,9Z,12Z,15Z,18Z,21Z)-Tetracosaheptaenoyl-CoA. (6Z,9Z,12Z,15Z,18Z,21Z)-Tetracosahexaenoyl-CoA + Oxygen <=> (2E,6Z,9Z,12Z,15Z,18Z,21Z)-Tetracosaheptaenoyl-CoA + Hydrogen peroxide (R07934, EC 1.3.3.6). Catalysed by acyl-CoA oxidase: F1D05_17220.
  (6Z,9Z,12Z,15Z,18Z)-Tetracosapentaenoyl-CoA => (2E,6Z,9Z,12Z,15Z,18Z)-Tetracosahexaenoyl-CoA. (6Z,9Z,12Z,15Z,18Z)-Tetracosapentaenoyl-CoA + Oxygen <=> (2E,6Z,9Z,12Z,15Z,18Z)-Tetracosahexaenoyl-CoA + Hydrogen peroxide (R07950, EC 1.3.3.6). Catalysed by acyl-CoA oxidase: F1D05_17220.
  Palmitoyl-CoA => Hexadecanoic acid. Palmitoyl-CoA + H2O <=> CoA + Hexadecanoic acid (R01274, EC 3.1.2.2, 3.1.2.20, 3.1.2.-). Catalysed by acyl-CoA thioesterase I: F1D05_17330; acyl-CoA thioesterase II: F1D05_05155.
  Octadecanoyl-[acyl-carrier protein] => Oleoyl-[acyl-carrier protein]. Octadecanoyl-[acyl-carrier protein] + 2 Reduced ferredoxin + Oxygen + 2 H+ <=> Oleoyl-[acyl-carrier protein] + 2 Oxidized ferredoxin + 2 H2O (R03370, EC 1.14.19.2). Catalysed by acyl-[acyl-carrier protein] desaturase: F1D05_20340.
  Stearoyl-CoA => Oleoyl-CoA. Stearoyl-CoA + 2 Ferrocytochrome b5 + Oxygen + 2 H+ <=> Oleoyl-CoA + 2 Ferricytochrome b5 + 2 H2O (R02222, EC 1.14.19.1). Catalysed by stearoyl-CoA desaturase (Delta-9 desaturase): F1D05_12845.
  Links Stearoyl-CoA and Oleoyl-CoA. Stearoyl-CoA + NADPH + H+ + Oxygen <=> Oleoyl-CoA + NADP+ + 2 H2O (R12048, EC 1.14.19.-). Catalysed by stearoyl-CoA 9-desaturase NADPH oxidoreductase: F1D05_01315.
  Palmitoyl-CoA => Palmitoleoyl-CoA. Palmitoyl-CoA + 2 Ferrocytochrome b5 + Oxygen + 2 H+ <=> Palmitoleoyl-CoA + 2 Ferricytochrome b5 + 2 H2O (R12173, EC 1.14.19.1). Catalysed by stearoyl-CoA desaturase (Delta-9 desaturase): F1D05_12845.

Name of this pathway: Biosynthesis of unsaturated fatty acids - Kribbella qitaiheensis
KEGG pathway kqi01040
Class: Metabolism > Lipid metabolism
